Organism: Cenchrus purpureus
Source: MapMan bin assignment (PLAZA 5.0)

Genes assigned to this bin (11):
GWHGAORA043220 GWHGAORA000381 GWHGAORA000538 GWHGAORA051658 GWHGAORA018304 GWHGAORA052296 GWHGAORA047147 GWHGAORA018959 GWHGAORA009120 GWHGAORA051679 GWHGAORA018940

MapMan bin: Vesicle trafficking > endocytic trafficking > ESCRT-mediated sorting > ESCRT-III complex > component VPS2/CHMP2
Identifier: 22.4.1.3.3
Parent bin: Vesicle trafficking > endocytic trafficking > ESCRT-mediated sorting > ESCRT-III complex
